Organism: Cytospora chrysosperma. Proteins placed by automatic annotation (unreviewed entries).

Other members. Genes: VSDG_07860 (A0A423VJP8)

Pathway: ergosterol biosynthesis (steroid metabolism) in Cytospora chrysosperma.
